A KEGG organism pathway
Organism: Roseicyclus marinus (Prokaryotes > Bacteria > Alphaproteobacteria > Roseicyclus)
Genes are placed on KEGG's reference pathway by orthology. The organism may not use every step.

## Reaction sequence 1
Step 1: 5-Phospho-alpha-D-ribose 1-diphosphate + L-Glutamine => 5-Phosphoribosylamine. 5-Phosphoribosylamine + Diphosphate + L-Glutamate <=> L-Glutamine + 5-Phospho-alpha-D-ribose 1-diphosphate + H2O (R01072, EC 2.4.2.14). Catalysed by amidophosphoribosyltransferase: purF (MACH21_18540).
Step 2: 5-Phosphoribosylamine => 5'-Phosphoribosylglycinamide. ATP + 5-Phosphoribosylamine + Glycine <=> ADP + Orthophosphate + 5'-Phosphoribosylglycinamide (R04144, EC 6.3.4.13). Catalysed by phosphoribosylamine---glycine ligase: PurD (MACH21_22480).
Step 3: 5'-Phosphoribosylglycinamide => 5'-Phosphoribosyl-N-formylglycinamide. 10-Formyltetrahydrofolate + 5'-Phosphoribosylglycinamide <=> Tetrahydrofolate + 5'-Phosphoribosyl-N-formylglycinamide (R04325, EC 2.1.2.2). Catalysed by phosphoribosylglycinamide formyltransferase 1: purN (MACH21_18610).
Step 4: 5'-Phosphoribosyl-N-formylglycinamide => 2-(Formamido)-N1-(5'-phosphoribosyl)acetamidine. ATP + 5'-Phosphoribosyl-N-formylglycinamide + L-Glutamine + H2O <=> ADP + Orthophosphate + 2-(Formamido)-N1-(5'-phosphoribosyl)acetamidine + L-Glutamate (R04463, EC 6.3.5.3). Catalysed by phosphoribosylformylglycinamidine synthase subunit PurS: purS (MACH21_17690); phosphoribosylformylglycinamidine synthase subunit PurQ / glutaminase: purQ (MACH21_17680); phosphoribosylformylglycinamidine synthase subunit PurL: purL (MACH21_16470).
Step 5: 2-(Formamido)-N1-(5'-phosphoribosyl)acetamidine => Aminoimidazole ribotide. ATP + 2-(Formamido)-N1-(5'-phosphoribosyl)acetamidine <=> ADP + Orthophosphate + Aminoimidazole ribotide (R04208, EC 6.3.3.1). Catalysed by phosphoribosylformylglycinamidine cyclo-ligase: purM (MACH21_18620).
Step 6: Aminoimidazole ribotide => 5-Carboxyamino-1-(5-phospho-D-ribosyl)imidazole. ATP + Aminoimidazole ribotide + HCO3- <=> ADP + Orthophosphate + 5-Carboxyamino-1-(5-phospho-D-ribosyl)imidazole (R07404, EC 6.3.4.18). Catalysed by 5-(carboxyamino)imidazole ribonucleotide synthase: purK (MACH21_22860).
Step 7: 5-Carboxyamino-1-(5-phospho-D-ribosyl)imidazole <=> 1-(5-Phospho-D-ribosyl)-5-amino-4-imidazolecarboxylate (R07405, EC 5.4.99.18). Catalysed by 5-(carboxyamino)imidazole ribonucleotide mutase: purE (MACH21_22850).
Step 8: 1-(5-Phospho-D-ribosyl)-5-amino-4-imidazolecarboxylate <=> 1-(5'-Phosphoribosyl)-5-amino-4-(N-succinocarboxamide)-imidazole. ATP + 1-(5-Phospho-D-ribosyl)-5-amino-4-imidazolecarboxylate + L-Aspartate <=> ADP + Orthophosphate + 1-(5'-Phosphoribosyl)-5-amino-4-(N-succinocarboxamide)-imidazole (R04591, EC 6.3.2.6). Catalysed by phosphoribosylaminoimidazole-succinocarboxamide synthase: purC (MACH21_17700).
Step 9: 1-(5'-Phosphoribosyl)-5-amino-4-(N-succinocarboxamide)-imidazole <=> 1-(5'-Phosphoribosyl)-5-amino-4-imidazolecarboxamide. 1-(5'-Phosphoribosyl)-5-amino-4-(N-succinocarboxamide)-imidazole <=> Fumarate + 1-(5'-Phosphoribosyl)-5-amino-4-imidazolecarboxamide (R04559, EC 4.3.2.2). Catalysed by adenylosuccinate lyase: purB (MACH21_12830).
Step 10: 1-(5'-Phosphoribosyl)-5-amino-4-imidazolecarboxamide => 1-(5'-Phosphoribosyl)-5-formamido-4-imidazolecarboxamide. 10-Formyltetrahydrofolate + 1-(5'-Phosphoribosyl)-5-amino-4-imidazolecarboxamide <=> Tetrahydrofolate + 1-(5'-Phosphoribosyl)-5-formamido-4-imidazolecarboxamide (R04560, EC 2.1.2.3). Catalysed by phosphoribosylaminoimidazolecarboxamide formyltransferase / IMP cyclohydrolase: purH (MACH21_02840).
Step 11: 1-(5'-Phosphoribosyl)-5-formamido-4-imidazolecarboxamide <=> IMP. IMP + H2O <=> 1-(5'-Phosphoribosyl)-5-formamido-4-imidazolecarboxamide (R01127, EC 3.5.4.10). Catalysed by phosphoribosylaminoimidazolecarboxamide formyltransferase / IMP cyclohydrolase: purH.

## Reaction sequence 2 (genes listed for only part of it)
Step 1: AMP => IMP. Reaction R00181. No gene is listed for this step.
Step 2: IMP => Inosine. IMP + H2O <=> Inosine + Orthophosphate (R01126, EC 3.1.3.5). Catalysed by 5'/3'-nucleotidase: surE (MACH21_24350); 5'-nucleotidase / UDP-sugar diphosphatase: MACH21_09840.
Step 3: From the substrate of step 1: AMP => Adenosine. AMP + H2O <=> Adenosine + Orthophosphate (R00183, EC 3.1.3.5). Catalysed by 5'/3'-nucleotidase: surE; 5'-nucleotidase / UDP-sugar diphosphatase: MACH21_09840.
Step 4: Adenosine => Inosine. Adenosine + H2O <=> Inosine + Ammonia (R01560, EC 3.5.4.4). Catalysed by adenosine deaminase: add (MACH21_09630); purine-nucleoside/S-methyl-5'-thioadenosine phosphorylase / adenosine deaminase: MACH21_22710.
Step 5: Inosine <=> Hypoxanthine. Inosine + Orthophosphate <=> Hypoxanthine + alpha-D-Ribose 1-phosphate (R01863, EC 2.4.2.1). Catalysed by purine-nucleoside phosphorylase: deoD (MACH21_04650); purine-nucleoside phosphorylase: MACH21_04640; purine-nucleoside/S-methyl-5'-thioadenosine phosphorylase / adenosine deaminase: MACH21_22710.
Step 6: Hypoxanthine => Xanthine. Hypoxanthine + NAD+ + H2O <=> Xanthine + NADH + H+ (R01768, EC 1.17.1.4). Catalysed by xanthine dehydrogenase small subunit: xdhA (MACH21_24050); xanthine dehydrogenase large subunit: xdhB (MACH21_24060).
Step 7: Xanthine => Urate. Xanthine + NAD+ + H2O <=> Urate + NADH + H+ (R02103, EC 1.17.1.4). Catalysed by xanthine dehydrogenase small subunit: xdhA; xanthine dehydrogenase large subunit: xdhB.

## Reaction sequence 3
Step 1: IMP => Xanthosine 5'-phosphate. IMP + NAD+ + H2O <=> Xanthosine 5'-phosphate + NADH + H+ (R01130, EC 1.1.1.205). Catalysed by IMP dehydrogenase: guaB (MACH21_15280).
Step 2: Xanthosine 5'-phosphate => GMP. ATP + Xanthosine 5'-phosphate + Ammonia <=> AMP + Diphosphate + GMP (R01230, EC 6.3.5.2). Catalysed by GMP synthase (glutamine-hydrolysing): guaA (MACH21_12710). Alternatively: ATP + Xanthosine 5'-phosphate + L-Glutamine + H2O <=> AMP + Diphosphate + GMP + L-Glutamate (R01231, EC 6.3.5.2). Catalysed by GMP synthase (glutamine-hydrolysing): guaA.
Step 3: GMP <=> GDP. ATP + GMP <=> ADP + GDP (R00332, EC 2.7.4.8). Catalysed by guanylate kinase: gmk (MACH21_13740).
Step 4: GDP <=> GTP. ATP + GDP <=> ADP + GTP (R00330, EC 2.7.4.6). Catalysed by nucleoside-diphosphate kinase: ndk (MACH21_19020).

## Reaction sequence 4
Step 1: IMP => N6-(1,2-Dicarboxyethyl)-AMP. GTP + IMP + L-Aspartate <=> GDP + Orthophosphate + N6-(1,2-Dicarboxyethyl)-AMP (R01135, EC 6.3.4.4). Catalysed by adenylosuccinate synthase: purA (MACH21_06720).
Step 2: N6-(1,2-Dicarboxyethyl)-AMP => AMP. N6-(1,2-Dicarboxyethyl)-AMP <=> Fumarate + AMP (R01083, EC 4.3.2.2). Catalysed by adenylosuccinate lyase: purB.
Step 3: AMP <=> ADP. ATP + AMP <=> 2 ADP (R00127, EC 2.7.4.3). Catalysed by adenylate kinase: adk_1 (MACH21_03520), adk_2 (MACH21_28840).
Step 4: ADP <=> ATP. ATP + NDP <=> ADP + Nucleoside triphosphate (R00331, EC 2.7.4.6). Catalysed by nucleoside-diphosphate kinase: ndk.

## Reaction sequence 5
Step 1: GMP => Guanosine. GMP + H2O <=> Guanosine + Orthophosphate (R01227, EC 3.1.3.5). Catalysed by 5'/3'-nucleotidase: surE; 5'-nucleotidase / UDP-sugar diphosphatase: MACH21_09840.
Step 2: Guanosine <=> Guanine. Guanosine + Orthophosphate <=> Guanine + alpha-D-Ribose 1-phosphate (R02147, EC 2.4.2.1). Catalysed by purine-nucleoside phosphorylase: deoD; purine-nucleoside phosphorylase: MACH21_04640; purine-nucleoside/S-methyl-5'-thioadenosine phosphorylase / adenosine deaminase: MACH21_22710.
Step 3: Guanine => Xanthine. Guanine + H2O <=> Xanthine + Ammonia (R01676, EC 3.5.4.3). Catalysed by guanine deaminase: MACH21_20690.
Step 4: Xanthine => Urate. Reaction R02103 (xdhA, xdhB), as in step 7 of reaction sequence 2.

## Reaction sequence 6
Step 1: ADP => dADP. dADP + Thioredoxin disulfide + H2O <=> Thioredoxin + ADP (R02017, EC 1.17.4.1). Catalysed by ribonucleoside-diphosphate reductase alpha chain: nrd (MACH21_13460), MACH21_23970.
Step 2: dADP <=> dATP. ATP + dADP <=> ADP + dATP (R01137, EC 2.7.4.6). Catalysed by nucleoside-diphosphate kinase: ndk.
Step 3: New starting compound: GDP => dGDP. dGDP + Thioredoxin disulfide + H2O <=> GDP + Thioredoxin (R02019, EC 1.17.4.1). Catalysed by ribonucleoside-diphosphate reductase alpha chain: nrd, MACH21_23970.
Step 4: dGDP <=> dGTP. ATP + dGDP <=> ADP + dGTP (R01857, EC 2.7.4.6). Catalysed by nucleoside-diphosphate kinase: ndk.
Step 5: New starting compound: CDP => dCDP. dCDP + Thioredoxin disulfide + H2O <=> Thioredoxin + CDP (R02024, EC 1.17.4.1). Catalysed by ribonucleoside-diphosphate reductase alpha chain: nrd, MACH21_23970.
Step 6: dCDP => dCTP. ATP + dCDP <=> ADP + dCTP (R02326, EC 2.7.4.6). Catalysed by nucleoside-diphosphate kinase: ndk.
Step 7: New starting compound: UDP => dUDP. dUDP + Thioredoxin disulfide + H2O <=> Thioredoxin + UDP (R02018, EC 1.17.4.1). Catalysed by ribonucleoside-diphosphate reductase alpha chain: nrd, MACH21_23970.
Step 8: dUDP => dUTP. ATP + dUDP <=> ADP + dUTP (R02331, EC 2.7.4.6). Catalysed by nucleoside-diphosphate kinase: ndk.

## Further reactions
- 5-Hydroxyisourate => 5-Hydroxy-2-oxo-4-ureido-2,5-dihydro-1H-imidazole-5-carboxylate. 5-Hydroxyisourate + H2O <=> 5-Hydroxy-2-oxo-4-ureido-2,5-dihydro-1H-imidazole-5-carboxylate (R06601, EC 3.5.2.17). Catalysed by 5-hydroxyisourate hydrolase: MACH21_07510.
- (S)-Allantoin <=> Allantoate. (S)-Allantoin + H2O <=> Allantoate (R02425, EC 3.5.2.5). Catalysed by allantoinase: MACH21_07630.
- D-Ribose 5-phosphate => 5-Phospho-alpha-D-ribose 1-diphosphate. ATP + D-Ribose 5-phosphate <=> AMP + 5-Phospho-alpha-D-ribose 1-diphosphate (R01049, EC 2.7.6.1). Catalysed by ribose-phosphate pyrophosphokinase: prsA (MACH21_23020).
- 1-(5'-Phosphoribosyl)-5-amino-4-imidazolecarboxamide <=> 5-Amino-4-imidazolecarboxyamide. 1-(5'-Phosphoribosyl)-5-amino-4-imidazolecarboxamide + Diphosphate <=> 5-Amino-4-imidazolecarboxyamide + 5-Phospho-alpha-D-ribose 1-diphosphate (R04378, EC 2.4.2.7). Catalysed by adenine phosphoribosyltransferase: apt (MACH21_06500).
- AMP => Adenine. AMP + H2O <=> Adenine + D-Ribose 5-phosphate (R00182, EC 3.2.2.4). Catalysed by AMP nucleosidase: amn (MACH21_01390).
- Adenine => Hypoxanthine. Adenine + H2O <=> Hypoxanthine + Ammonia (R01244, EC 3.5.4.2). Catalysed by adenine deaminase: ade (MACH21_01380).
- Hypoxanthine => IMP. IMP + Diphosphate <=> Hypoxanthine + 5-Phospho-alpha-D-ribose 1-diphosphate (R01132, EC 2.4.2.8). Catalysed by hypoxanthine phosphoribosyltransferase: hpt (MACH21_12780).
- Adenine <=> Deoxyadenosine. Deoxyadenosine + Orthophosphate <=> Adenine + 2-Deoxy-D-ribose 1-phosphate (R02557, EC 2.4.2.1). Catalysed by purine-nucleoside phosphorylase: deoD; purine-nucleoside phosphorylase: MACH21_04640.
- dAMP <=> dADP. ATP + dAMP <=> ADP + dADP (R01547, EC 2.7.4.3). Catalysed by adenylate kinase: adk_1, adk_2.
- dAMP <=> Deoxyadenosine. dAMP + H2O <=> Deoxyadenosine + Orthophosphate (R02088, EC 3.1.3.5, 3.1.3.89). Catalysed by 5'/3'-nucleotidase: surE; 5'-nucleotidase: MACH21_00880; 5'-nucleotidase / UDP-sugar diphosphatase: MACH21_09840.
- Deoxyadenosine => Deoxyinosine. Deoxyadenosine + H2O <=> Deoxyinosine + Ammonia (R02556, EC 3.5.4.4). Catalysed by adenosine deaminase: add.
- Deoxyinosine <=> Hypoxanthine. Deoxyinosine + Orthophosphate <=> Hypoxanthine + 2-Deoxy-D-ribose 1-phosphate (R02748, EC 2.4.2.1). Catalysed by purine-nucleoside phosphorylase: deoD; purine-nucleoside phosphorylase: MACH21_04640.
- AMP <=> Adenine. AMP + Diphosphate <=> Adenine + 5-Phospho-alpha-D-ribose 1-diphosphate (R00190, EC 2.4.2.7). Catalysed by adenine phosphoribosyltransferase: apt.
- Adenosine <=> Adenine. Adenosine + Orthophosphate <=> Adenine + alpha-D-Ribose 1-phosphate (R01561, EC 2.4.2.1). Catalysed by purine-nucleoside phosphorylase: deoD; purine-nucleoside phosphorylase: MACH21_04640; purine-nucleoside/S-methyl-5'-thioadenosine phosphorylase / adenosine deaminase: MACH21_22710.
- Xanthine => Xanthosine 5'-phosphate. Xanthosine 5'-phosphate + Diphosphate <=> Xanthine + 5-Phospho-alpha-D-ribose 1-diphosphate (R02142, EC 2.4.2.22, 2.4.2.8). Catalysed by hypoxanthine phosphoribosyltransferase: hpt; xanthine phosphoribosyltransferase: gpt (MACH21_13410).
- Xanthosine 5'-phosphate => Xanthosine. Xanthosine 5'-phosphate + H2O <=> Xanthosine + Orthophosphate (R02719, EC 3.1.3.5). Catalysed by 5'/3'-nucleotidase: surE; 5'-nucleotidase / UDP-sugar diphosphatase: MACH21_09840.
- Xanthosine <=> Xanthine. Xanthosine + Orthophosphate <=> Xanthine + alpha-D-Ribose 1-phosphate (R02297, EC 2.4.2.1). Catalysed by purine-nucleoside phosphorylase: deoD; purine-nucleoside phosphorylase: MACH21_04640.
- (S)-Allantoin <=> (R)(-)-Allantoin (R03925, EC 5.1.99.3). Catalysed by allantoin racemase: MACH21_18760.
- Allantoate => (S)-Ureidoglycine. Allantoate + H2O <=> (S)-Ureidoglycine + Ammonia + CO2 (R02423, EC 3.5.3.9). Catalysed by allantoate deiminase: MACH21_26570.
- (S)-Ureidoglycine => (S)-Ureidoglycolate. (S)-Ureidoglycine + H2O <=> (S)-Ureidoglycolate + Ammonia (R05554, EC 3.5.3.26). Catalysed by (S)-ureidoglycine aminohydrolase: MACH21_07530.
- (S)-Ureidoglycolate <=> Urea + Glyoxylate. (S)-Ureidoglycolate <=> Glyoxylate + Urea (R00776, EC 4.3.2.3). Catalysed by ureidoglycolate lyase: MACH21_07640.
- Urea => HCO3- + Ammonia. Urea + 2 H2O <=> HCO3- + 2 Ammonia (R13420, EC 3.5.1.5). Catalysed by urease subunit alpha: ureC (MACH21_18340); urease subunit beta: ureB (MACH21_18380); urease subunit gamma: ureA (MACH21_18390).
- ATP => AMP. ATP + H2O <=> AMP + Diphosphate (R00087, EC 3.6.1.9). Catalysed by nucleoside triphosphate diphosphatase: MACH21_13920.
- 3',5'-Cyclic AMP => AMP. 3',5'-Cyclic AMP + H2O <=> AMP (R00191, EC 3.1.4.53). Catalysed by 3',5'-cyclic-AMP phosphodiesterase: cpdA (MACH21_26650).
- Guanine => GMP. GMP + Diphosphate <=> Guanine + 5-Phospho-alpha-D-ribose 1-diphosphate (R01229, EC 2.4.2.22, 2.4.2.8). Catalysed by hypoxanthine phosphoribosyltransferase: hpt; xanthine phosphoribosyltransferase: gpt.
- dGTP => dGMP. dGTP + H2O <=> dGMP + Diphosphate (R01855, EC 3.6.1.-). Catalysed by XTP/dITP diphosphohydrolase: ham1 (MACH21_32530).
- dGMP <=> Deoxyguanosine. dGMP + H2O <=> Deoxyguanosine + Orthophosphate (R01968, EC 3.1.3.5, 3.1.3.89). Catalysed by 5'/3'-nucleotidase: surE; 5'-nucleotidase: MACH21_00880; 5'-nucleotidase / UDP-sugar diphosphatase: MACH21_09840.
- dGMP <=> dGDP. ATP + dGMP <=> ADP + dGDP (R02090, EC 2.7.4.8). Catalysed by guanylate kinase: gmk.
- N6-Succino-2-amino-2'-deoxyadenylate => dZMP. N6-Succino-2-amino-2'-deoxyadenylate <=> dZMP + Fumarate (R12851, EC 4.3.2.2). Catalysed by adenylosuccinate lyase: purB.
- dZMP => dZDP. dZMP + ATP <=> dZDP + ADP (R12852, EC 2.7.4.8). Catalysed by guanylate kinase: gmk.
- dZDP => dZTP. dZDP + ATP <=> dZTP + ADP (R12853, EC 2.7.4.6). Catalysed by nucleoside-diphosphate kinase: ndk.
- Deoxyguanosine <=> Guanine. Deoxyguanosine + Orthophosphate <=> Guanine + 2-Deoxy-D-ribose 1-phosphate (R01969, EC 2.4.2.1). Catalysed by purine-nucleoside phosphorylase: deoD; purine-nucleoside phosphorylase: MACH21_04640.
- dGTP => Deoxyguanosine. dGTP + H2O <=> Deoxyguanosine + Triphosphate (R01856, EC 3.1.5.1). Catalysed by dGTPase: MACH21_11110.
- GTP => GMP. GTP + H2O <=> GMP + Diphosphate (R00426, EC 3.6.1.9). Catalysed by nucleoside triphosphate diphosphatase: MACH21_13920.
- GTP => Guanosine 3'-diphosphate 5'-triphosphate. ATP + GTP <=> AMP + Guanosine 3'-diphosphate 5'-triphosphate (R00429, EC 2.7.6.5). Catalysed by GTP diphosphokinase / guanosine-3',5'-bis(diphosphate) 3'-diphosphatase: spoT_relA (MACH21_30570).
- Guanosine 3'-diphosphate 5'-triphosphate <=> Guanosine 3',5'-bis(diphosphate). Guanosine 3'-diphosphate 5'-triphosphate + H2O <=> Guanosine 3',5'-bis(diphosphate) + Orthophosphate (R03409, EC 3.6.1.11, 3.6.1.40). Catalysed by exopolyphosphatase / guanosine-5'-triphosphate,3'-diphosphate pyrophosphatase: MACH21_14860, MACH21_24580.
- Guanosine 3',5'-bis(diphosphate) <=> GDP. Guanosine 3',5'-bis(diphosphate) + H2O <=> GDP + Diphosphate (R00336, EC 3.1.7.2). Catalysed by GTP diphosphokinase / guanosine-3',5'-bis(diphosphate) 3'-diphosphatase: spoT_relA.
- IDP <=> ITP. ATP + IDP <=> ADP + ITP (R00722, EC 2.7.4.6). Catalysed by nucleoside-diphosphate kinase: ndk.
- ITP => IMP. ITP + H2O <=> IMP + Diphosphate (R00720, EC 3.6.1.66). Catalysed by XTP/dITP diphosphohydrolase: ham1; nucleoside triphosphate diphosphatase: MACH21_13920.
- alpha-D-Ribose 1-phosphate <=> D-Ribose 5-phosphate (R01057, EC 5.4.2.7). Catalysed by phosphopentomutase: deoB (MACH21_09610).
- XTP => Xanthosine 5'-phosphate. XTP + H2O <=> Xanthosine 5'-phosphate + Diphosphate (R02720, EC 3.6.1.66). Catalysed by XTP/dITP diphosphohydrolase: ham1.
- dIDP <=> dITP. ATP + dIDP <=> ADP + dITP (R03530, EC 2.7.4.6). Catalysed by nucleoside-diphosphate kinase: ndk.
- dITP => 2'-Deoxyinosine 5'-phosphate. dITP + H2O <=> 2'-Deoxyinosine 5'-phosphate + Diphosphate (R03531, EC 3.6.1.66). Catalysed by XTP/dITP diphosphohydrolase: ham1.
- 2',3'-Cyclic AMP => 3'-AMP. 2',3'-Cyclic AMP + H2O <=> 3'-AMP (R03537, EC 3.1.4.16). Catalysed by 2',3'-cyclic-nucleotide 2'-phosphodiesterase / 3'-nucleotidase: cpdB (MACH21_30940); 2',3'-cyclic-nucleotide 2'-phosphodiesterase: MACH21_24710.
- 3'-AMP => Adenosine. 3'-AMP + H2O <=> Adenosine + Orthophosphate (R01562, EC 3.1.3.6). Catalysed by 2',3'-cyclic-nucleotide 2'-phosphodiesterase / 3'-nucleotidase: cpdB; 5'/3'-nucleotidase: surE.
- 2',3'-Cyclic GMP => Guanosine 3'-phosphate. 2',3'-Cyclic GMP + H2O <=> Guanosine 3'-phosphate (R05135, EC 3.1.4.16). Catalysed by 2',3'-cyclic-nucleotide 2'-phosphodiesterase / 3'-nucleotidase: cpdB; 2',3'-cyclic-nucleotide 2'-phosphodiesterase: MACH21_24710.
- Guanosine 3'-phosphate => Guanosine. Guanosine 3'-phosphate + H2O <=> Guanosine + Orthophosphate (R02148, EC 3.1.3.6). Catalysed by 2',3'-cyclic-nucleotide 2'-phosphodiesterase / 3'-nucleotidase: cpdB; 5'/3'-nucleotidase: surE.
- Sulfate => Adenylyl sulfate. ATP + Sulfate <=> Diphosphate + Adenylyl sulfate (R00529, EC 2.7.7.4). Catalysed by sulfate adenylyltransferase: sopT (MACH21_22760).

This pathway is Purine metabolism - Roseicyclus marinus.
KEGG pathway rmai00230
Class: Metabolism > Nucleotide metabolism

## Modules complete in this genome
- De novo purine biosynthesis, PRPP + glutamine => IMP (M00048)
- Adenine ribonucleotide biosynthesis, IMP => ADP,ATP (M00049)
- Guanine ribonucleotide biosynthesis, IMP => GDP,GTP (M00050)
- PRPP biosynthesis, ribose-5P => PRPP (M00005)
- Guanine ribonucleotide degradation, GMP => Urate (M00959)
- Adenine ribonucleotide degradation, AMP => Urate (M00958)
